Organism: Mus musculus. Proteins placed by automatic annotation (unreviewed entries).

Member: cytochrome-c oxidase (EC 7.1.1.9). Genes: COI (D6R472), mt-Co1 (Q3TML7), Q3UR21, COX1 (A0A075DCV7), Cox1 (A0A6M5UNG0)
  4 Fe(II)-[cytochrome c] + O2 + 8 H(+)(in) = 4 Fe(III)-[cytochrome c] + 2 H2O + 4 H(+)(out) [RHEA:11436]
Other members. Genes: Cox4i1 (A2RSV8), Cox7c (B8JJA9), Cox7b2 (F6RLR5), Cox6a1 (F6YXD0), Cox8b (Q545U6), Cox7b (Q5FW98), Cox6a2 (Q8R2L0), Cox8a (A0A494B971)

Pathway: oxidative phosphorylation (energy metabolism) in Mus musculus.
